Pyridoxine 5'-phosphate biosynthesis in Geovibrio thiophilus

Class: Cofactor biosynthesis. Proteins placed by automatic annotation (unreviewed entries).

Sub-pathway: pyridoxine 5'-phosphate from D-erythrose 4-phosphate
Step 5 of 5: pyridoxine 5'-phosphate synthase (EC 2.6.99.2). Genes: pdxJ (EP073_06350, A0A3R5V136)
  3-amino-2-oxopropyl phosphate + 1-deoxy-D-xylulose 5-phosphate = pyridoxine 5'-phosphate + phosphate + 2 H2O + H(+) [RHEA:15265]
